# Phosphotransferase system (PTS) - Sphingomonas koreensis
KEGG pathway skr02060
Organism: Sphingomonas koreensis (Prokaryotes > Bacteria > Alphaproteobacteria > Sphingomonas)
Genes are placed on KEGG's reference pathway by orthology. The organism may not use every step.
Class: Environmental Information Processing > Membrane transport

Interactions and regulation (reference wiring, genes placed by orthology)
BRX40_10240 [ptsH] activates BRX40_06885 [nagE] and BRX40_10245 [manXa] by phosphorylation.
BRX40_10245 [manXa] is linked to D-Mannose 6-phosphate (relation type not given).
BRX40_06885 [nagE] is linked to N-Acetyl-D-glucosamine 6-phosphate (relation type not given).
D-Mannose is linked to BRX40_10245 [manXa] (relation type not given).
N-Acetyl-D-glucosamine is linked to BRX40_06885 [nagE] (relation type not given).
Nitrogen is linked to BRX40_03635 [ptsN] (relation type not given).

Genes
BRX40_10240: phosphate ABC transporter permease [K02784]
BRX40_06885: PTS N-acetyl-D-glucosamine transporter [K02804; EC 2.7.1.193]
BRX40_10245: PTS fructose transporter subunit IIA [K02793; EC 2.7.1.191]
BRX40_06890: phosphoenolpyruvate--protein phosphotransferase [K23993; EC 2.7.3.9, 2.7.1.202]
BRX40_05030: phosphoenolpyruvate--protein phosphotransferase [K08484; EC 2.7.3.9]
BRX40_03635: PTS lactose transporter subunit IIC [K02806; EC 2.7.1.-]
